Polypeptide chain elongation in Cryobacterium adonitolivorans

Class: Protein biosynthesis. Proteins placed by automatic annotation (unreviewed entries).

Other members. Genes: efp (E3O42_05455, A0A4R8W7S6)
